Arginine and proline metabolism - Phaseolus vulgaris (common bean)
KEGG pathway pvu00330
Organism: Phaseolus vulgaris (common bean) (Eukaryotes > Plants > Eudicots > Pea family)
The steps and any description are KEGG's general ones. This genome's genes are matched to them by orthology.
Class: Metabolism > Amino acid metabolism

[Proline metabolism (module M00972, complete in this genome)]
Step 1: L-Ornithine <=> L-Glutamate 5-semialdehyde. L-Ornithine + 2-Oxoglutarate <=> L-Glutamate 5-semialdehyde + L-Glutamate (R00667, EC 2.6.1.13). Catalysed by ornithine--oxo-acid transaminase: DELTA-OAT (137811608).
Step 2: L-Glutamate 5-semialdehyde <=> (S)-1-Pyrroline-5-carboxylate. L-Glutamate 5-semialdehyde <=> (S)-1-Pyrroline-5-carboxylate + H2O (R03314). Non-enzymatic.
Step 3: (S)-1-Pyrroline-5-carboxylate <=> L-Proline. L-Proline + NAD+ <=> (S)-1-Pyrroline-5-carboxylate + NADH + H+ (R01248, EC 1.5.1.2). Catalysed by pyrroline-5-carboxylate reductase: P5CR (137813972). Alternatively: L-Proline + NADP+ <=> (S)-1-Pyrroline-5-carboxylate + NADPH + H+ (R01251, EC 1.5.1.2). Catalysed by pyrroline-5-carboxylate reductase: P5CR.
Step 4: L-Proline => (S)-1-Pyrroline-5-carboxylate. L-Proline + Quinone <=> (S)-1-Pyrroline-5-carboxylate + Hydroquinone (R01253, EC 1.5.5.2). Catalysed by proline dehydrogenase: 137809819, 137823357, 137837073.

[Proline biosynthesis, glutamate => proline (module M00015, complete in this genome)]
Step 1: L-Glutamate => L-Glutamyl 5-phosphate. ATP + L-Glutamate <=> ADP + L-Glutamyl 5-phosphate (R00239, EC 2.7.2.11). Catalysed by delta-1-pyrroline-5-carboxylate synthetase: 137815019, 137818588, 137823493, 137826719.
Step 2: L-Glutamyl 5-phosphate => L-Glutamate 5-semialdehyde. L-Glutamate 5-semialdehyde + Orthophosphate + NADP+ <=> L-Glutamyl 5-phosphate + NADPH + H+ (R03313, EC 1.2.1.41). Catalysed by delta-1-pyrroline-5-carboxylate synthetase: 137815019, 137818588, 137823493, 137826719.
Step 3: L-Glutamate 5-semialdehyde <=> (S)-1-Pyrroline-5-carboxylate. L-Glutamate 5-semialdehyde <=> (S)-1-Pyrroline-5-carboxylate + H2O (R03314). Non-enzymatic.
Step 4: (S)-1-Pyrroline-5-carboxylate <=> L-Proline. Reaction R01251 (P5CR), as in step 3 of module M00972.

[Polyamine biosynthesis, arginine => ornithine => putrescine (module M00134, complete in this genome)]
Step 1: L-Arginine => L-Ornithine. L-Arginine + H2O <=> L-Ornithine + Urea (R00551, EC 3.5.3.1). Catalysed by arginase: ARGAH1 (137818596).
Step 2: L-Ornithine => Putrescine. L-Ornithine <=> Putrescine + CO2 (R00670, EC 4.1.1.17). Catalysed by ornithine decarboxylase: 137821785, 137822719.

[Polyamine biosynthesis, arginine => agmatine => putrescine => spermidine (module M00133, partly present)]
Step 1: L-Arginine => Agmatine. L-Arginine <=> Agmatine + CO2 (R00566, EC 4.1.1.19). Catalysed by arginine decarboxylase: ADC2 (137820406).
Step 2: Agmatine => Putrescine. Reaction R01157. No gene is listed for this step.
Step 3: New starting compound: S-Adenosyl-L-methionine => S-Adenosylmethioninamine. S-Adenosyl-L-methionine + H+ <=> S-Adenosylmethioninamine + CO2 (R00178, EC 4.1.1.50). Catalysed by S-adenosylmethionine decarboxylase: 137806397, 137806921, 137823358, 137832306.
Step 4: S-Adenosylmethioninamine + Putrescine => Spermidine. S-Adenosylmethioninamine + Putrescine <=> 5'-Methylthioadenosine + Spermidine (R01920, EC 2.5.1.16). Catalysed by spermidine synthase: 137805938, SPDS1 (137806473), 137810633, SPDS3 (137820431).

[Further reactions]
- N4-Acetylaminobutanal => 4-Acetamidobutanoate. N4-Acetylaminobutanal + NAD+ + H2O <=> 4-Acetamidobutanoate + NADH + H+ (R05050, EC 1.2.1.3). Catalysed by aldehyde dehydrogenase (NAD+): ALDH2B7 (137806472), ALDH22A1 (137807007), 137807854, ALDH3F1 (137808432), 137810632, 137812507, 137813526, 137817061, 137820566, 137821443, 137836791; aldehyde dehydrogenase family 7 member A1: ALDH7B4 (137821057).
- L-Glutamate 5-semialdehyde => L-Glutamate. L-Glutamate 5-semialdehyde + NADP+ + H2O <=> L-Glutamate + NADPH + H+ (R13148, EC 1.2.1.88). Catalysed by 1-pyrroline-5-carboxylate dehydrogenase: ALDH12A1 (137807786).
- L-Arginine => N(omega)-Hydroxyarginine. L-Arginine + Oxygen + NADPH + H+ <=> N(omega)-Hydroxyarginine + NADP+ + H2O (R00558, EC 1.14.13.39). Catalysed by nitric oxide-associated protein 1, plant: NOA1 (137821794).
- N(omega)-Hydroxyarginine => Nitric oxide. NADPH + 2 N(omega)-Hydroxyarginine + 2 Oxygen + H+ <=> NADP+ + 2 Nitric oxide + 2 L-Citrulline + 2 H2O (R00111, EC 1.14.13.39). Catalysed by nitric oxide-associated protein 1, plant: NOA1.
- 4-Guanidinobutanamide => 4-Guanidinobutanoate. 4-Guanidinobutanamide + H2O <=> 4-Guanidinobutanoate + Ammonia (R03180, EC 3.5.1.4). Catalysed by amidase: 137817132, AMI1 (137829835).
- Agmatine => N-Carbamoylputrescine. Agmatine + H2O <=> N-Carbamoylputrescine + Ammonia (R01416, EC 3.5.3.12). Catalysed by agmatine deiminase: EMB1873 (137807680).
- N-Carbamoylputrescine => Putrescine. N-Carbamoylputrescine + H2O <=> Putrescine + CO2 + Ammonia (R01152, EC 3.5.1.53). Catalysed by N-carbamoylputrescine amidase: NLP1 (137835622).
- 4-Aminobutyraldehyde => 4-Aminobutanoate. 4-Aminobutyraldehyde + NADP+ + H2O <=> 4-Aminobutanoate + NADPH + H+ (R01986, EC 1.2.1.3). Catalysed by aldehyde dehydrogenase (NAD+): ALDH2B7, ALDH22A1, 137807854, ALDH3F1, 137810632, 137812507, 137813526, 137817061, 137820566, 137821443, 137836791; aldehyde dehydrogenase family 7 member A1: ALDH7B4.
- 4-Aminobutyraldehyde => 4-Aminobutanoate. 4-Aminobutyraldehyde + NAD+ + H2O <=> 4-Aminobutanoate + NADH + H+ (R02549, EC 1.2.1.3). Catalysed by aldehyde dehydrogenase (NAD+): ALDH2B7, ALDH22A1, 137807854, ALDH3F1, 137810632, 137812507, 137813526, 137817061, 137820566, 137821443, 137836791; aldehyde dehydrogenase family 7 member A1: ALDH7B4.
- Spermidine => 4-Aminobutyraldehyde. Spermidine + Oxygen + H2O <=> 1,3-Diaminopropane + 4-Aminobutyraldehyde + Hydrogen peroxide (R01914, EC 1.5.3.14). Catalysed by polyamine oxidase: PAO1 (137834766).
- Spermine => Spermidine. Spermine + Oxygen + H2O <=> Spermidine + 3-Aminopropanal + Hydrogen peroxide (R09076, EC 1.5.3.16, 1.5.3.17). Catalysed by spermine oxidase: 137807231, 137821062; polyamine oxidase: PAO1; polyamine oxidase: 137817662, 137823986, 137826003, 137831089, PAO4 (137831637).
- Spermidine => Putrescine. Spermidine + Oxygen + H2O <=> Putrescine + 3-Aminopropanal + Hydrogen peroxide (R09077, EC 1.5.3.17). Catalysed by polyamine oxidase: 137817662, 137823986, 137826003, 137831089, PAO4.
- L-Glutamate 5-semialdehyde => L-Glutamate. L-Glutamate 5-semialdehyde + NAD+ + H2O <=> L-Glutamate + NADH + H+ (R00245, EC 1.2.1.88). Catalysed by 1-pyrroline-5-carboxylate dehydrogenase: ALDH12A1.
- (S)-1-Pyrroline-5-carboxylate => L-Glutamate. (S)-1-Pyrroline-5-carboxylate + NAD+ + 2 H2O <=> L-Glutamate + NADH + H+ (R00707, EC 1.2.1.88). Catalysed by 1-pyrroline-5-carboxylate dehydrogenase: ALDH12A1.
- L-Proline => Hydroxyproline. L-Proline + 2-Oxoglutarate + Oxygen <=> Hydroxyproline + Succinate + CO2 (R01252, EC 1.14.11.2). Catalysed by prolyl 4-hydroxylase: 137806932, 137808505, 137810056, 137810925, 137820366, 137828671, 137828888, 137832326, 137836853, 137837619.
- L-1-Pyrroline-3-hydroxy-5-carboxylate => Hydroxyproline. Hydroxyproline + NAD+ <=> L-1-Pyrroline-3-hydroxy-5-carboxylate + NADH + H+ (R03291, EC 1.5.1.2). Catalysed by pyrroline-5-carboxylate reductase: P5CR.
- L-1-Pyrroline-3-hydroxy-5-carboxylate => Hydroxyproline. Hydroxyproline + NADP+ <=> L-1-Pyrroline-3-hydroxy-5-carboxylate + NADPH + H+ (R03293, EC 1.5.1.2). Catalysed by pyrroline-5-carboxylate reductase: P5CR.
- L-4-Hydroxyglutamate semialdehyde => L-erythro-4-Hydroxyglutamate. L-erythro-4-Hydroxyglutamate + NADH + H+ <=> L-4-Hydroxyglutamate semialdehyde + NAD+ + H2O (R05051, EC 1.2.1.88). Catalysed by 1-pyrroline-5-carboxylate dehydrogenase: ALDH12A1.
- L-erythro-4-Hydroxyglutamate => (4R)-4-Hydroxy-2-oxoglutarate. L-erythro-4-Hydroxyglutamate + 2-Oxoglutarate <=> (4R)-4-Hydroxy-2-oxoglutarate + L-Glutamate (R05052, EC 2.6.1.1). Catalysed by aspartate aminotransferase, chloroplastic: ASP5 (137813285); aspartate aminotransferase, cytoplasmic: ASP3 (137820722); aspartate aminotransferase, mitochondrial: 137818659, ASP1 (137821299), 137831423.
- L-1-Pyrroline-3-hydroxy-5-carboxylate => L-erythro-4-Hydroxyglutamate. L-1-Pyrroline-3-hydroxy-5-carboxylate + NAD+ + 2 H2O <=> L-erythro-4-Hydroxyglutamate + NADH + H+ (R04444, EC 1.2.1.88). Catalysed by 1-pyrroline-5-carboxylate dehydrogenase: ALDH12A1.
- L-1-Pyrroline-3-hydroxy-5-carboxylate => L-erythro-4-Hydroxyglutamate. L-1-Pyrroline-3-hydroxy-5-carboxylate + NADP+ + 2 H2O <=> L-erythro-4-Hydroxyglutamate + NADPH + H+ (R04445, EC 1.2.1.88). Catalysed by 1-pyrroline-5-carboxylate dehydrogenase: ALDH12A1.
- 1-Pyrroline-2-carboxylate => L-Proline. L-Proline + NAD+ <=> 1-Pyrroline-2-carboxylate + NADH + H+ (R01246, EC 1.5.1.1). Catalysed by 1-piperideine-2-carboxylate/1-pyrroline-2-carboxylate reductase [NAD(P)H]: 137828214.
- 1-Pyrroline-2-carboxylate => L-Proline. L-Proline + NADP+ <=> 1-Pyrroline-2-carboxylate + NADPH + H+ (R01249, EC 1.5.1.1). Catalysed by 1-piperideine-2-carboxylate/1-pyrroline-2-carboxylate reductase [NAD(P)H]: 137828214.
- Peptide => L-Proline. Peptide + H2O <=> L-Proline + Peptide (R00135, EC 3.4.11.5). Catalysed by proline iminopeptidase: PIP (137832715).

[Compounds on the reference map, across all species]
Peptide; S-Adenosyl-L-methionine; Pyruvate; L-Glutamate; Glyoxylate; L-Arginine; L-Ornithine; Urea; Putrescine; L-Proline; Agmatine; Sarcosine; p-Coumaroyl-CoA; Creatine; Spermidine; 4-Aminobutanoate; Feruloyl-CoA; 5-Aminopentanoate; N-Carbamoylputrescine; L-Aspartate 4-semialdehyde; Nitric oxide; 4-Aminobutyraldehyde; Guanidinoacetate; Spermine; D-Proline; Creatinine; Homocarnosine; 1,3-Diaminopropane; 4-Guanidinobutanoate; N-Carbamoylsarcosine; 5-Amino-2-oxopentanoic acid; S-Adenosylmethioninamine; Hydroxyproline; L-Glutamate 5-semialdehyde; N-Acetyl-L-glutamate 5-semialdehyde; Nopaline; Phosphocreatine; N-Methylhydantoin; 4-Guanidinobutanal; N-Acetylputrescine; 4-Acetamidobutanoate; 4-Guanidinobutanamide; Phosphoguanidinoacetate; L-Glutamyl 5-phosphate; N2-Succinyl-L-arginine; Norspermidine; N2-Succinyl-L-ornithine; 1-Pyrroline-2-carboxylate; 5-Guanidino-2-oxopentanoate; (S)-1-Pyrroline-5-carboxylate; Octopine; L-1-Pyrroline-3-hydroxy-5-carboxylate; trans-3-Hydroxy-L-proline; N-Succinyl-L-glutamate; N-Succinyl-L-glutamate 5-semialdehyde; N(omega)-Hydroxyarginine; N4-Acetylaminobutanal; L-4-Hydroxyglutamate semialdehyde; L-Arginine phosphate; (4R)-4-Hydroxy-2-oxoglutarate; L-erythro-4-Hydroxyglutamate; Feruloylputrescine; gamma-L-Glutamylputrescine; gamma-Glutamyl-gamma-aminobutyraldehyde; 4-(L-gamma-Glutamylamino)butanoate; Carboxyspermidine; Carboxynorspermidine; p-Coumaroylputrescine; cis-3-Hydroxy-L-proline

[Modules complete in this genome]
- Polyamine biosynthesis, arginine => ornithine => putrescine (M00134)
- Proline biosynthesis, glutamate => proline (M00015)
- Proline degradation, proline => glutamate (M00970)
- Proline metabolism (M00972)

[Related pathways]
- Citrate cycle (TCA cycle); Arginine biosynthesis; Alanine, aspartate and glutamate metabolism; Glycine, serine and threonine metabolism; Cysteine and methionine metabolism; Lysine degradation; beta-Alanine metabolism; D-Amino acid metabolism; Glutathione metabolism; Glyoxylate and dicarboxylate metabolism; Butanoate metabolism; Pantothenate and CoA biosynthesis; Tropane, piperidine and pyridine alkaloid biosynthesis
